Organism: Marinobacter maroccanus. Proteins placed by automatic annotation (unreviewed entries).

Sub-pathway: menaquinol from 1,4-dihydroxy-2-naphthoate
Step 2 of 2: demethylmenaquinone methyltransferase (EC 2.1.1.163); 2-methoxy-6-polyprenyl-1,4-benzoquinol methylase (EC 2.1.1.201). Genes: ubiE (KEHDKFFH_10300, A0A2S5ZAT2)
  a 2-demethylmenaquinol + S-adenosyl-L-methionine = a menaquinol + S-adenosyl-L-homocysteine + H(+) [RHEA:42640]
  a 2-methoxy-6-(all-trans-polyprenyl)benzene-1,4-diol + S-adenosyl-L-methionine = a 5-methoxy-2-methyl-3-(all-trans-polyprenyl)benzene-1,4-diol + S-adenosyl-L-homocysteine + H(+) [RHEA:28286]

Not placed at a step:
Member: 1,4-dihydroxy-2-naphthoyl-CoA synthase (EC 4.1.3.36). Genes: menB (KEHDKFFH_10945, A0A2S5ZA17)
  2-succinylbenzoyl-CoA + H(+) = 1,4-dihydroxy-2-naphthoyl-CoA + H2O [RHEA:26562]
Other members. Genes: KEHDKFFH_07285 (A0A2S5ZC87)

Pathway: menaquinone biosynthesis (quinol/quinone metabolism) in Marinobacter maroccanus.
